Organism: Utricularia gibba
Source: PlantRegMap
Method: promoter motif matches that lie in conserved elements or pass the FunTFBS conservation filter

Targets with a functional binding site (FunTFBS) (16):
Scf00812.g21954, Scf00078.g7220, Scf00812.g21955, Scf00092.g8031, Scf00186.g11852, Scf00318.g15370, Scf00001.g291, Scf00005.g940, Scf00095.g8187, Scf00159.g10999, Scf00003.g617, Scf00288.g14732, Scf00033.g4033, Scf00218.g12937, Scf00190.g11974, Scf00745.g21365

Targets with a motif in a conserved element (66):
Scf00117.g9323, Scf00052.g5613, Scf00295.g14871, Scf00124.g9632, Scf00448.g17849, Scf00347.g15966, Scf00381.g16660, Scf00019.g2666, Scf00019.g2681, Scf00278.g14478, Scf00381.g16659, Scf00299.g14979, Scf00554.g19389, Scf00035.g4199, Scf00698.g20918, Scf00020.g2803, Scf00979.g23084, Scf00837.g22122, Scf00078.g7195, Scf00422.g17407, Scf00018.g2533, Scf00079.g7271, Scf00058.g6033, Scf00185.g11826, Scf00376.g16539,
Scf00076.g7088, Scf00075.g7062, Scf00528.g19044, Scf00462.g18096, Scf00130.g9885, Scf01240.g24273, Scf00116.g9247, Scf00238.g13515, Scf01044.g23431, Scf00105.g8716, Scf00095.g8191, Scf00085.g7665, Scf00004.g868, Scf00070.g6799, Scf00422.g17408, Scf00001.g386, Scf00001.g29, Scf00570.g19591, Scf00642.g20386, Scf00091.g7986, Scf00106.g8757, Scf00497.g18634, Scf00400.g17007, Scf00017.g2499, Scf00083.g7546,
Scf00079.g7272, Scf00940.g22839, Scf00199.g12300, Scf00108.g8840, Scf00359.g16231, Scf00007.g1209, Scf00106.g8758, Scf00024.g3234, Scf00472.g18234, Scf01155.g23978, Scf00128.g9817, Scf00497.g18635, Scf00028.g3600, Scf00374.g16506, Scf00934.g22802, Scf00680.g20747

Regulon: Scf00411.g17213 targets
